EMBL GEMs Cellulophaga fucicola DSM 24786: Folate Metabolism
Organism: Cellulophaga fucicola DSM 24786
13 reactions and 10 genes.
The model file names no subsystems; reactions are grouped by the subsystem or pathway that their identifiers have in BiGG, VMH, KEGG or MetaCyc, so a group may be only a fragment of its pathway.

- 2-Amino-4-hydroxy-6-(erythro-1,2,3-trihydroxypropyl)dihydropteridine triphosphate + 3 H2O => Dihydroneopterin + 2 H+ + 3 Phosphate in the cytosol. Alkaline phosphatase  Dihydroneopterin (EC 3.1.3.1), encoded by WP_072302919.1.
- Glycolaldehyde + H2O + NAD+ => Glycolate + 2 H+ + NADH in the cytosol. Glycolaldehyde dehydrogenase (EC 1.2.1.21), encoded by WP_072303528.1 or WP_072303704.1 or WP_072304828.1.
- ATP + 2 Amino 4 hydroxy 6 hydroxymethyl 7 8 dihydropteridine => AMP + H+ + 2 Amino 4 hydroxy 6 hydroxymethyl 7 8 dihydropteridine diphosphate in the cytosol. 2-amino-4-hydroxy-6-hydroxymethyldihydropteridine diphosphokinase, no gene assigned.
- 4-Aminobenzoate + 2 Amino 4 hydroxy 6 hydroxymethyl 7 8 dihydropteridine diphosphate => Dihydropteroate + Diphosphate in the cytosol. Dihydropteroate synthase (EC 2.5.1.15), encoded by WP_072303017.1.
- 5,10-Methylenetetrahydrofolate + NADP+ <=> 5,10-Methenyltetrahydrofolate + NADPH in the cytosol. Methylenetetrahydrofolate dehydrogenase (NADP) (EC 1.5.1.5), encoded by WP_072303164.1.
- H2O + 5,10-Methenyltetrahydrofolate <=> 10-Formyltetrahydrofolate + H+ in the cytosol. Methenyltetrahydrofolate cyclohydrolase (EC 3.5.4.9), encoded by WP_072303164.1.
- 10-Formyltetrahydrofolate + H2O => Formate + H+ + 5,6,7,8-Tetrahydrofolate in the cytosol. Formyltetrahydrofolate deformylase (EC 3.5.1.10), encoded by WP_072304773.1.
- ATP + Formate + 5,6,7,8-Tetrahydrofolate => 10-Formyltetrahydrofolate + ADP + Phosphate in the cytosol. Formate-tetrahydrofolate ligase (EC 6.3.4.3), encoded by WP_072303164.1.
- H2O + 5,10-Methenyltetrahydrofolate => 5-Formyltetrahydrofolate + H+ in the cytosol. Tetrahydrofolate aminomethyltransferase (EC 2.1.2.10), encoded by WP_072301971.1.
- 5-Formyltetrahydrofolate + H+ => H2O + 5,10-Methenyltetrahydrofolate in the cytosol. Aminomethyltransferase (EC 2.1.2.10), encoded by WP_072303841.1.
- 5-Formyltetrahydrofolate + ATP => ADP + 5,10-Methenyltetrahydrofolate + Phosphate in the cytosol. 5 formethyltetrahydrofolate cyclo ligase (EC 6.3.3.2), encoded by WP_072303841.1.
- 7,8-Dihydrofolate + NADP+ <=> NADPH + Folate in the cytosol. Dihydrofolate reductase, encoded by WP_072303389.1.
- NADPH + Folate => 7,8-Dihydrofolate + NADP+ in the cytosol. Folate reductase (EC 1.5.1.3), encoded by WP_072303389.1.